7-cyano-7-deazaguanine biosynthesis in Candidatus Nitrosocaldus cavascurensis

Class: Purine metabolism. Proteins placed by automatic annotation (unreviewed entries).

Member: 7-carboxy-7-deazaguanine synthase (EC 4.3.99.3). Genes: queE (NCAV_1662, A0A2K5AT61)
  6-carboxy-5,6,7,8-tetrahydropterin + H(+) = 7-carboxy-7-carbaguanine + NH4(+) [RHEA:27974]
